A KEGG organism pathway
Organism: Haliangium ochraceum (Prokaryotes > Bacteria > Myxococcota > Haliangium)
Projected from a reference pathway through KEGG orthologs, so not all of it need apply to this organism.

## Reactions
Pyruvate => (S)-2-Acetolactate. (S)-2-Acetolactate + CO2 <=> 2 Pyruvate (R00226, EC 2.2.1.6). Catalysed by acetolactate synthase I/II/III large subunit: Hoch_5290.
3-Methyl-2-oxobutanoic acid => L-Valine. L-Valine + 2-Oxoglutarate <=> 3-Methyl-2-oxobutanoic acid + L-Glutamate (R01214, EC 2.6.1.42). Catalysed by branched-chain amino acid aminotransferase: Hoch_1085, Hoch_3033, Hoch_3367, Hoch_6151, Hoch_6535.
2-Oxobutanoate => (S)-2-Aceto-2-hydroxybutanoate. Pyruvate + 2-Oxobutanoate <=> (S)-2-Aceto-2-hydroxybutanoate + CO2 (R08648, EC 2.2.1.6). Catalysed by acetolactate synthase I/II/III large subunit: Hoch_5290.
(S)-3-Methyl-2-oxopentanoic acid => L-Isoleucine. L-Isoleucine + 2-Oxoglutarate <=> (S)-3-Methyl-2-oxopentanoic acid + L-Glutamate (R02199, EC 2.6.1.42). Catalysed by branched-chain amino acid aminotransferase: Hoch_1085, Hoch_3033, Hoch_3367, Hoch_6151, Hoch_6535.
L-Threonine => 2-Oxobutanoate. L-Threonine <=> 2-Oxobutanoate + Ammonia (R00996, EC 4.3.1.19). Catalysed by threonine dehydratase: Hoch_2499, Hoch_4126.
(R)-2-Methylmalate => 2-Methylmaleate. (R)-2-Methylmalate <=> 2-Methylmaleate + H2O (R03896, EC 4.2.1.35). Catalysed by 3-isopropylmalate/(R)-2-methylmalate dehydratase large subunit: Hoch_0166, Hoch_4481.
2-Methylmaleate => D-erythro-3-Methylmalate. 2-Methylmaleate + H2O <=> D-erythro-3-Methylmalate (R03898, EC 4.2.1.35). Catalysed by 3-isopropylmalate/(R)-2-methylmalate dehydratase large subunit: Hoch_0166, Hoch_4481.
D-erythro-3-Methylmalate => 2-Oxobutanoate. 2-Oxobutanoate + CO2 + NADH + H+ <=> D-erythro-3-Methylmalate + NAD+ (R00994, EC 1.1.1.85). Catalysed by 3-isopropylmalate dehydrogenase: Hoch_6339.
alpha-Isopropylmalate <=> 2-Isopropylmaleate. alpha-Isopropylmalate <=> 2-Isopropylmaleate + H2O (R03968, EC 4.2.1.33). Catalysed by 3-isopropylmalate/(R)-2-methylmalate dehydratase large subunit: Hoch_0166, Hoch_4481.
(2R,3S)-3-Isopropylmalate <=> 2-Isopropylmaleate. (2R,3S)-3-Isopropylmalate <=> 2-Isopropylmaleate + H2O (R04001, EC 4.2.1.33). Catalysed by 3-isopropylmalate/(R)-2-methylmalate dehydratase large subunit: Hoch_0166, Hoch_4481.
(2R,3S)-3-Isopropylmalate <=> (2S)-2-Isopropyl-3-oxosuccinate. (2R,3S)-3-Isopropylmalate + NAD+ <=> (2S)-2-Isopropyl-3-oxosuccinate + NADH + H+ (R04426, EC 1.1.1.85). Catalysed by 3-isopropylmalate dehydrogenase: Hoch_6339.
3-Methyl-2-oxobutanoic acid => L-Valine. L-Valine + H2O + NAD+ <=> 3-Methyl-2-oxobutanoic acid + Ammonia + NADH + H+ (R01434, EC 1.4.1.9). Catalysed by leucine dehydrogenase: Hoch_4303, Hoch_5414.
(S)-3-Methyl-2-oxopentanoic acid => L-Isoleucine. L-Isoleucine + NAD+ + H2O <=> (S)-3-Methyl-2-oxopentanoic acid + Ammonia + NADH + H+ (R02196, EC 1.4.1.9). Catalysed by leucine dehydrogenase: Hoch_4303, Hoch_5414.
L-Leucine <=> 4-Methyl-2-oxopentanoate. L-Leucine + H2O + NAD+ <=> 4-Methyl-2-oxopentanoate + Ammonia + NADH + H+ (R01088, EC 1.4.1.9). Catalysed by leucine dehydrogenase: Hoch_4303, Hoch_5414.
L-Leucine <=> 4-Methyl-2-oxopentanoate. L-Leucine + 2-Oxoglutarate <=> 4-Methyl-2-oxopentanoate + L-Glutamate (R01090, EC 2.6.1.42). Catalysed by branched-chain amino acid aminotransferase: Hoch_1085, Hoch_3033, Hoch_3367, Hoch_6151, Hoch_6535.

## Compounds on the reference map, across all species
Pyruvate; Acetyl-CoA; 2-Oxobutanoate; L-Leucine; 3-Methyl-2-oxobutanoic acid; L-Valine; L-Threonine; 4-Methyl-2-oxopentanoate; L-Isoleucine; (S)-3-Methyl-2-oxopentanoic acid; 2-Methylmaleate; alpha-Isopropylmalate; (R)-2-Methylmalate; 2-Isopropylmaleate; 3-Hydroxy-3-methyl-2-oxobutanoic acid; (2S)-2-Isopropyl-3-oxosuccinate; (R)-2,3-Dihydroxy-3-methylbutanoate; (2R,3S)-3-Isopropylmalate; (S)-2-Aceto-2-hydroxybutanoate; (R)-2,3-Dihydroxy-3-methylpentanoate; (S)-2-Acetolactate; D-erythro-3-Methylmalate; (R)-3-Hydroxy-3-methyl-2-oxopentanoate

Name of this pathway: Valine, leucine and isoleucine biosynthesis - Haliangium ochraceum
KEGG pathway hoh00290
Class: Metabolism > Amino acid metabolism

## Related pathways
Glycine, serine and threonine metabolism; Valine, leucine and isoleucine degradation; Pyruvate metabolism
